# Fip1l1
Organism: Mus musculus (translated from human by orthology)
Identifier: Q9D824
Protein name: Pre-mRNA 3'-end-processing factor FIP1

Regulation collected from pathway and interaction resources:
- Signalling regulators without a cited paper, each activates Fip1l1: Akt1, Prkaca, Sgk3 [PhosphoNetworks, Wang]; Prkca [Wang]
- Signalling regulators without a cited paper, each acts on Fip1l1: Src [PhosphoSite, iPTMnet, phosphoELM]
- Ar (Androgen receptor) regulates transcription of Fip1l1 [HTRIdb; PMID 20610535]
- Foxp3 (Forkhead box protein P3) regulates transcription of Fip1l1 [HTRIdb; PMID 20554955]
- Phosphorylation at Tyr112 by Src [PhosphoSite, phosphoELM]
- Binding partners, no direction known: Cpsf4 [HINT, HPRD, IntAct, SPIKE; PMID 14749727, 26496610, 33122294, 33961781, 36073787, 16189514]; Wwox [DOMINO, SPIKE; PMID 16055720]